One subsystem of AGORA2 Loktanella vestfoldensis SMR4r, a genome-scale metabolic model of Loktanella vestfoldensis SMR4r, version 2.01: 22 reactions and 31 genes.
Reactions are grouped by the subsystem they have in other AGORA2 strains.

1. 5-deoxyadenosine nuclosidase
   5-Deoxyadenosine + Water -> 5-deoxyribose + Adenine  (cytoplasm)

2. acetylornithine transaminase, EC 2.6.1.11
   N(2)-acetyl-L-ornithine + 2-Oxoglutarate <-> 2-acetamido-5-oxopentanoate + L-glutamate  (cytoplasm)
   Genes: LOKVESSMR4R_RS02375

3. glutamate 5-kinase, EC 2.7.2.11
   ATP + L-glutamate -> ADP + L-Glutamate 5-phosphate  (cytoplasm)
   Genes: LOKVESSMR4R_RS07125

4. Glutamate-5-semialdehyde dehydrogenase, reversible, EC 1.2.1.41
   L-Glutamate 5-phosphate + proton + Nicotinamide adenine dinucleotide phosphate - reduced <-> L-Glutamate 5-semialdehyde + Nicotinamide adenine dinucleotide phosphate + hydrogenphosphate  (cytoplasm)
   Genes: LOKVESSMR4R_RS07130

5. ornithine transacetylase, EC 2.3.1.35
   N(2)-acetyl-L-ornithine + L-glutamate <-> N-acetyl-L-glutamate(2-) + Ornithine  (cytoplasm)
   Genes: LOKVESSMR4R_RS17535

6. acetylglutamate kinase, EC 2.7.2.8
   N-acetyl-L-glutamate(2-) + ATP -> N-acetyl-L-gamma-glutamyl phosphate(3-) + ADP  (cytoplasm)
   Genes: LOKVESSMR4R_RS15130

7. ornithine cyclodeaminase, EC 4.3.1.12
   Ornithine -> Ammonium + L-proline  (cytoplasm)
   Genes: LOKVESSMR4R_RS14415 or LOKVESSMR4R_RS12290 or LOKVESSMR4R_RS01760 or LOKVESSMR4R_RS07300

8. L-ProlineNADP+ 5-oxidoreductase, EC 1.5.1.2
   Nicotinamide adenine dinucleotide phosphate + L-proline <-> 1-Pyrroline-5-carboxylate + 2 proton + Nicotinamide adenine dinucleotide phosphate - reduced  (cytoplasm)
   Genes: LOKVESSMR4R_RS10435

9. L-ProlineNAD+ 5-Oxidoreductase, EC 1.5.1.2, 1.5.99.8
   Nicotinamide adenine dinucleotide + L-proline -> 1-Pyrroline-5-carboxylate + 2 proton + Nicotinamide adenine dinucleotide - reduced  (cytoplasm)
   Genes: LOKVESSMR4R_RS10435

10. Proline Dehydrogenase, EC 1.5.-.-, 1.5.99.8
   Flavin adenine dinucleotide oxidized + L-proline -> 1-Pyrroline-5-carboxylate + Flavin adenine dinucleotide reduced + proton  (cytoplasm)
   Genes: LOKVESSMR4R_RS13120

11. allophanate hydrolase, EC 3.5.1.54
   Allophanate + Water + 3 proton -> 2 Carbon dioxide + 2 Ammonium  (cytoplasm)
   Genes: LOKVESSMR4R_RS14995 or (LOKVESSMR4R_RS14055 and LOKVESSMR4R_RS14060)

12. amidase, EC 3.5.1.4
   4-Guanidinobutanamide + Water -> 4-Guanidinobutanoate + Ammonium  (cytoplasm)
   Genes: LOKVESSMR4R_RS17610

13. amidase, EC 3.5.1.4
   Water + 2-Phenylacetamide -> Ammonium + phenylacetate  (cytoplasm)
   Genes: LOKVESSMR4R_RS17610

14. amidase, EC 3.5.1.4
   Acetamide + Water -> Acetate + Ammonium  (cytoplasm)
   Genes: LOKVESSMR4R_RS17610

15. amidase, EC 3.5.1.4
   Acrylamide + Water -> acrylate + Ammonium  (cytoplasm)
   Genes: LOKVESSMR4R_RS17610

16. arginine decarboxylase, EC 4.1.1.19
   L-arginine + proton -> agmatinium(2+) + Carbon dioxide  (cytoplasm)
   Genes: LOKVESSMR4R_RS02645

17. agmatinase, EC 3.5.3.11
   agmatinium(2+) + Water -> Putrescine + Urea  (cytoplasm)
   Genes: LOKVESSMR4R_RS08095

18. urease, EC 3.5.1.5
   Water + 2 proton + Urea -> Carbon dioxide + 2 Ammonium  (cytoplasm)
   Genes: (LOKVESSMR4R_RS13605 and LOKVESSMR4R_RS13610 and LOKVESSMR4R_RS13615) or (LOKVESSMR4R_RS13620 and LOKVESSMR4R_RS13595 and LOKVESSMR4R_RS13585 and LOKVESSMR4R_RS13590)

19. L-Erythro-4-Hydroxyglutamate:2-Oxoglutarate Aminotransferase, EC 2.6.1.1
   2-Oxoglutarate + erythro-4-hydroxy-L-glutamate(1-) -> 4-hydroxy-2-oxoglutarate(2-) + L-glutamate  (cytoplasm)
   Genes: LOKVESSMR4R_RS14110 or LOKVESSMR4R_RS10415 or LOKVESSMR4R_RS07190 or LOKVESSMR4R_RS06210 or LOKVESSMR4R_RS11250

20. 2-dehydro-3-deoxy-phosphogluconate aldolase, EC 4.1.2.14
   4-hydroxy-2-oxoglutarate(2-) <-> glyoxylate + Pyruvate  (cytoplasm)
   Genes: LOKVESSMR4R_RS08275 and LOKVESSMR4R_RS08275

21. 5-Methylthioadenosine Phosphorylase, EC 2.4.2.28
   5-Methylthioadenosine + hydrogenphosphate -> 5-Methylthio-5-deoxy-D-ribose 1-phosphate + Adenine  (cytoplasm)
   Genes: LOKVESSMR4R_RS03460

22. Proline dehydrogenase (trans-4-Hydroxy-L-proline), EC 1.5.99.8
   trans-4-hydroxy-L-proline + Flavin adenine dinucleotide oxidized <-> L-1-Pyrroline-3-hydroxy-5-carboxylate + Flavin adenine dinucleotide reduced + proton  (cytoplasm)
   Genes: LOKVESSMR4R_RS13120

Genes: LOKVESSMR4R_RS15130, LOKVESSMR4R_RS02375, LOKVESSMR4R_RS08095, LOKVESSMR4R_RS14995, LOKVESSMR4R_RS14055, LOKVESSMR4R_RS14060, LOKVESSMR4R_RS17610, LOKVESSMR4R_RS02645, LOKVESSMR4R_RS08275, LOKVESSMR4R_RS14110, LOKVESSMR4R_RS10415, LOKVESSMR4R_RS07190, LOKVESSMR4R_RS06210, LOKVESSMR4R_RS11250, LOKVESSMR4R_RS07130, LOKVESSMR4R_RS07125, LOKVESSMR4R_RS03460, LOKVESSMR4R_RS14415, LOKVESSMR4R_RS12290, LOKVESSMR4R_RS01760, LOKVESSMR4R_RS07300, LOKVESSMR4R_RS17535, LOKVESSMR4R_RS10435, LOKVESSMR4R_RS13120, LOKVESSMR4R_RS13605, LOKVESSMR4R_RS13610, LOKVESSMR4R_RS13615, LOKVESSMR4R_RS13620, LOKVESSMR4R_RS13595, LOKVESSMR4R_RS13585, LOKVESSMR4R_RS13590

Subsystem: Arginine and proline metabolism